# beta-Alanine metabolism - Bacillus nitratireducens
KEGG pathway bnt00410
Organism: Bacillus nitratireducens (Prokaryotes > Bacteria > Bacilli > Bacillus)
Derived from the reference map by orthology, which does not show that the pathway is active here.
Class: Metabolism > Metabolism of other amino acids

## Reactions
* Propanoyl-CoA <=> Propenoyl-CoA. Electron-transferring flavoprotein + Propanoyl-CoA <=> Reduced electron-transferring flavoprotein + Propenoyl-CoA (R04432, EC 1.3.8.1). Catalysed by butyryl-CoA dehydrogenase: acdA (GSN03_25605).
* 3-Oxopropanoate => Acetyl-CoA. 3-Oxopropanoate + CoA + NAD+ <=> Acetyl-CoA + CO2 + NADH + H+ (R00705, EC 1.2.1.18, 1.2.1.27). Catalysed by malonate-semialdehyde dehydrogenase (acetylating) / methylmalonate-semialdehyde dehydrogenase: mmsA (GSN03_11490), mmsA (GSN03_16370).
* 3-Oxopropanoate => Acetyl-CoA. 3-Oxopropanoate + CoA + NADP+ <=> Acetyl-CoA + CO2 + NADPH + H+ (R00706, EC 1.2.1.18). Catalysed by malonate-semialdehyde dehydrogenase (acetylating) / methylmalonate-semialdehyde dehydrogenase: mmsA.
* beta-Alanine <=> 3-Oxopropanoate. beta-Alanine + 2-Oxoglutarate <=> 3-Oxopropanoate + L-Glutamate (R00908, EC 2.6.1.19). Catalysed by 4-aminobutyrate aminotransferase / (S)-3-amino-2-methylpropionate transaminase / 5-aminovalerate transaminase: gabT (GSN03_01775).
* beta-Alanine => Pantothenate. ATP + (R)-Pantoate + beta-Alanine <=> AMP + Diphosphate + Pantothenate (R02473, EC 6.3.2.1). Catalysed by pantoate--beta-alanine ligase: GSN03_07800.
* L-Aspartate => beta-Alanine. L-Aspartate <=> beta-Alanine + CO2 (R00489, EC 4.1.1.11). Catalysed by aspartate 1-decarboxylase: panD (GSN03_07805).
* 3-Aminopropanal => beta-Alanine. 3-Aminopropanal + NAD+ + H2O <=> beta-Alanine + NADH + H+ (R00904, EC 1.2.1.3). Catalysed by aldehyde dehydrogenase (NAD+): GSN03_06520, GSN03_13660, dhaS (GSN03_16805), GSN03_27000.
* 4-Aminobutyraldehyde => 4-Aminobutanoate. 4-Aminobutyraldehyde + NAD+ + H2O <=> 4-Aminobutanoate + NADH + H+ (R02549, EC 1.2.1.3). Catalysed by aldehyde dehydrogenase (NAD+): GSN03_06520, GSN03_13660, dhaS, GSN03_27000.
